Hexose metabolism in Pontibacter diazotrophicus

Class: Carbohydrate metabolism. Proteins placed by automatic annotation (unreviewed entries).

Member: aldose 1-epimerase (EC 5.1.3.3). Genes: DXT99_24255 (A0A3D8L3G6), DXT99_09745 (A0A3D8LDI1)
  alpha-D-glucose = beta-D-glucose [RHEA:10264]
